A KEGG organism pathway
Organism: Tenacibaculum vairaonense (Prokaryotes > Bacteria > Bacteroidota > Tenacibaculum)
The steps and any description are KEGG's general ones. This genome's genes are matched to them by orthology.
Only part of this genome's gene assignments is listed here.

[Interactions and regulation (reference wiring, genes placed by orthology)]
Cobamide coenzyme activates mutA/scpA.

[Genes]
mutA (T19A02B_2330): methylmalonyl-CoA mutase [K01847; EC 5.4.99.2]
scpA (T19A02B_2331): methylmalonyl-CoA mutase [K01847; EC 5.4.99.2]

Name of this pathway: Cobalamin transport and metabolism - Tenacibaculum vairaonense
KEGG pathway tvai04980
Class: Organismal Systems > Digestive system
